A KEGG organism pathway
Organism: Caproicibacterium lactatifermentans (Prokaryotes > Bacteria > Clostridia > Caproicibacterium)
Projected from a reference pathway through KEGG orthologs, so not all of it need apply to this organism.
Only part of this genome's gene assignments is listed here.

## Reactions
- Pyruvate <=> Acetyl-CoA. 2 Reduced ferredoxin + Acetyl-CoA + CO2 + 2 H+ <=> 2 Oxidized ferredoxin + Pyruvate + CoA (R01196, EC 1.2.7.1). Catalysed by pyruvate-ferredoxin/flavodoxin oxidoreductase: nifJ (GJQ69_01365).
- Pyruvate <=> Acetyl-CoA. Pyruvate + CoA + Oxidized flavodoxin <=> Acetyl-CoA + CO2 + Reduced flavodoxin (R10866, EC 1.2.8.1). Catalysed by pyruvate-ferredoxin/flavodoxin oxidoreductase: nifJ.
- Pyruvate <=> Phosphoenolpyruvate. ATP + Pyruvate + Orthophosphate <=> AMP + Phosphoenolpyruvate + Diphosphate (R00206, EC 2.7.9.1). Catalysed by pyruvate, orthophosphate dikinase: GJQ69_00120.
- Acetyl-CoA <=> Acetyl phosphate. Acetyl-CoA + Orthophosphate <=> CoA + Acetyl phosphate (R00230, EC 2.3.1.8). Catalysed by phosphate acetyltransferase: pta (GJQ69_02655).
- Phosphoenolpyruvate => Pyruvate. ATP + Pyruvate <=> ADP + Phosphoenolpyruvate (R00200, EC 2.7.1.40). Catalysed by pyruvate kinase: pyk (GJQ69_08100).
- Acetyl-CoA + Formate <=> Pyruvate. Acetyl-CoA + Formate <=> CoA + Pyruvate (R00212, EC 2.3.1.54). Catalysed by formate C-acetyltransferase: pflB (GJQ69_09350).
- Acetyl-CoA => Acetoacetyl-CoA. 2 Acetyl-CoA <=> CoA + Acetoacetyl-CoA (R00238, EC 2.3.1.9). Catalysed by acetyl-CoA C-acetyltransferase: GJQ69_04190.
- Acetyl-CoA => Malonyl-CoA. ATP + Acetyl-CoA + HCO3- <=> ADP + Orthophosphate + Malonyl-CoA (R00742, EC 6.4.1.2). Catalysed by acetyl-CoA carboxylase, biotin carboxylase subunit: accC (GJQ69_04995); acetyl-CoA carboxylase biotin carboxyl carrier protein: accB (GJQ69_04985).
- Acetyl-CoA => alpha-Isopropylmalate. alpha-Isopropylmalate + CoA <=> Acetyl-CoA + 3-Methyl-2-oxobutanoic acid + H2O (R01213, EC 2.3.3.13). Catalysed by 2-isopropylmalate synthase: leuA (GJQ69_01490).
- Phosphoenolpyruvate => Pyruvate. Nucleoside triphosphate + Pyruvate <=> NDP + Phosphoenolpyruvate (R02320, EC 2.7.1.40). Catalysed by pyruvate kinase: pyk.
- (S)-Malate <=> Fumarate. (S)-Malate <=> Fumarate + H2O (R01082, EC 4.2.1.2). Catalysed by fumarate hydratase subunit beta: GJQ69_03200.
- (S)-Lactate <=> (R)-Lactate (R01450, EC 5.1.2.1). Catalysed by lactate racemase: larA (GJQ69_08650).

Name of this pathway: Pyruvate metabolism - Caproicibacterium lactatifermentans
KEGG pathway clf00620
Class: Metabolism > Carbohydrate metabolism

## Modules complete in this genome
- Phosphate acetyltransferase-acetate kinase pathway, acetyl-CoA => acetate (M00579)
- Pyruvate oxidation, pyruvate => acetyl-CoA (M00307)
